Cholesterol metabolism in Eubacterium ventriosum ATCC 27560
Subsystem of AGORA2 Eubacterium ventriosum ATCC 27560, a genome-scale metabolic model of Eubacterium ventriosum ATCC 27560, version 2.01. It holds 3 reactions and 3 genes.

1. Dimethylallyltranstransferase, EC 2.5.1.1
   Dimethylallyl diphosphate + Isopentenyl diphosphate → Geranyl diphosphate + Diphosphate  (cytosol)
   Genes: 411463.4.peg.1922

2. Geranyltranstransferase, EC 2.5.1.10
   Geranyl diphosphate + Isopentenyl diphosphate → Farnesyl diphosphate + Diphosphate  (cytosol)
   Genes: 411463.4.peg.1922

3. Farnesyltranstransferase, EC 2.5.1.29
   Farnesyl diphosphate + Isopentenyl diphosphate → 2-trans,6-trans,10-trans-geranylgeranyl diphosphate(3-) + Diphosphate  (cytosol)
   Genes: 411463.4.peg.58 or 411463.4.peg.794

Genes: 411463.4.peg.1922, 411463.4.peg.58, 411463.4.peg.794